Organism: Eragrostis curvula
Source: MapMan bin assignment (PLAZA 5.0)

Genes assigned to this bin (4):
EJB05_28583 EJB05_20891 EJB05_51450 EJB05_20827

MapMan bin: Amino acid metabolism > biosynthesis > pyruvate family > pyruvate-derived amino acids > acetolactate synthase complex > regulatory subunit
Identifier: 4.1.3.2.1.2
Parent bin: Amino acid metabolism > biosynthesis > pyruvate family > pyruvate-derived amino acids > acetolactate synthase complex
